Phenylalanine, tyrosine and tryptophan biosynthesis - Neodiprion virginianus
KEGG pathway nvg00400
Organism: Neodiprion virginianus (Eukaryotes > Animals > Insects > Hymenoptera)
Projected from a reference pathway through KEGG orthologs, so not all of it need apply to this organism.
Only part of this genome's gene assignments is listed here.
Class: Metabolism > Amino acid metabolism

[Reactions]
  Phenylpyruvate <=> L-Phenylalanine. L-Phenylalanine + 2-Oxoglutarate <=> Phenylpyruvate + L-Glutamate (R00694, EC 2.6.1.1, 2.6.1.5). Catalysed by tyrosine aminotransferase: Tat (124297679); aspartate aminotransferase, cytoplasmic: Got1 (124303505); aspartate aminotransferase, mitochondrial: Got2 (124297600).
  3-(4-Hydroxyphenyl)pyruvate <=> L-Tyrosine. L-Tyrosine + 2-Oxoglutarate <=> 3-(4-Hydroxyphenyl)pyruvate + L-Glutamate (R00734, EC 2.6.1.1, 2.6.1.5). Catalysed by tyrosine aminotransferase: Tat; aspartate aminotransferase, cytoplasmic: Got1; aspartate aminotransferase, mitochondrial: Got2.
  L-Phenylalanine => L-Tyrosine. Tetrahydrobiopterin + L-Phenylalanine + Oxygen <=> Dihydrobiopterin + L-Tyrosine + H2O (R01795, EC 1.14.16.1). Catalysed by phenylalanine-4-hydroxylase: Hn (124299122).
